Pathway: Other glycan degradation - Luteolibacter sp. LG18
KEGG pathway lui00511
Organism: Luteolibacter sp. LG18 (Prokaryotes > Bacteria > Verrucomicrobiota > Luteolibacter)
Projected from a reference pathway through KEGG orthologs, so not all of it need apply to this organism.
Class: Metabolism > Glycan biosynthesis and metabolism

[Genes]
- llg_32510: beta-galactosidase [K01190; EC 3.2.1.23]
- llg_45420: beta-galactosidase [K01190; EC 3.2.1.23]
- llg_03880: hypothetical protein [K12373; EC 3.2.1.52]
- llg_13770: hypothetical protein [K12373; EC 3.2.1.52]
- llg_20640: hypothetical protein [K12373; EC 3.2.1.52]
- llg_20690: hypothetical protein [K12373; EC 3.2.1.52]
- llg_02280: alpha-L-fucosidase [K01206; EC 3.2.1.51]
- llg_10950: hypothetical protein [K01206; EC 3.2.1.51]
- llg_20770: alpha-L-fucosidase [K01206; EC 3.2.1.51]
- llg_20840: alpha-L-fucosidase [K01206; EC 3.2.1.51]
- llg_15520: hypothetical protein [K15923; EC 3.2.1.51]
- llg_45140: large protein [K15923; EC 3.2.1.51]
